Organism: Pullulanibacillus KACC 23026, genome GCF_029094525.1 (Bacilli); 3 of 9 orthologous groups of one pathway present.

- UbiD, 3-polyprenyl-4-hydroxybenzoate decarboxylase catalytic subunit (COG0043; EC 4.1.1.98): PU629_RS12785 (WP_275280457.1, 473 aa)
- UbiX, 3-polyprenyl-4-hydroxybenzoate decarboxylase partner subunit (COG0163; EC 2.5.1.129): PU629_RS12790 (WP_275280458.1, 188 aa)
- UbiG, 2-polyprenyl-6-hydroxyphenol methylase (COG2227; EC 2.1.1.222): PU629_RS09025 (WP_275283938.1, 243 aa), PU629_RS16340 (WP_275281116.1, 236 aa)
Not found in this genome: UbiC (COG3161), UbiA (COG0382), UbiH (COG0654), AarF (COG0661), COQ7 (COG2941), COQ4 (COG5031)

Pathway or system: Ubiquinone biosynthesis.
